Organism: Cardamine hirsuta
Source: MapMan bin assignment (PLAZA 5.0)

Genes assigned to this bin (3):
- CARHR008750
- CARHR121080
- CARHR194970

MapMan bin: Redox homeostasis > enzymatic reactive oxygen scavenging > superoxide dismutase activities > copper/zinc superoxide dismutase (CSD)
Identifier: 10.2.1.3
Parent bin: Redox homeostasis > enzymatic reactive oxygen scavenging > superoxide dismutase activities
